L-phenylalanine degradation in Rhizophagus clarus

Class: Amino-acid degradation. Proteins placed by automatic annotation (unreviewed entries).

Sub-pathway: acetoacetate and fumarate from L-phenylalanine
Step 2 of 6: tyrosine transaminase (EC 2.6.1.5); aromatic-amino-acid transaminase (EC 2.6.1.57). Genes: RclHR1_02610009 (A0A2Z6R4J2)
  L-tyrosine + 2-oxoglutarate = 3-(4-hydroxyphenyl)pyruvate + L-glutamate [RHEA:15093]
Step 6 of 6: fumarylacetoacetase (EC 3.7.1.2). Genes: RclHR1_06470009 (A0A2Z6RSA4)
  4-fumarylacetoacetate + H2O = acetoacetate + fumarate + H(+) [RHEA:10244]

Not placed at a step:
Other members. Genes: RclHR1_11200002 (A0A2Z6QFW2), RclHR1_00220018 (A0A2Z6R727), RclHR1_00730037 (A0A2Z6RVP1)
